Organism: Phasianus colchicus. Proteins placed by automatic annotation (unreviewed entries).

Member: glycogen(starch) synthase (EC 2.4.1.11). Genes: GYS2 (A0A669Q2S8), LOC116240352 (A0A669QF30)
  [(1->4)-alpha-D-glucosyl](n) + UDP-alpha-D-glucose = [(1->4)-alpha-D-glucosyl](n+1) + UDP + H(+) [RHEA:18549]
Member: UTP--glucose-1-phosphate uridylyltransferase (EC 2.7.7.9). Genes: UGP2 (A0A669P5T6)
  alpha-D-glucose 1-phosphate + UTP + H(+) = UDP-alpha-D-glucose + diphosphate [RHEA:19889]

Pathway: glycogen biosynthesis (glycan biosynthesis) in Phasianus colchicus.
